Biotin biosynthesis in Novibacillus thermophilus SG-1

Genome GCF_002005165.1 (Bacilli); 3 of 8 orthologous groups present.

- UbiE, Ubiquinone/menaquinone biosynthesis C-methylase UbiE/MenG (COG2226): B0W44_RS05470 (WP_077719137.1, 254 aa), B0W44_RS07900 (WP_077719591.1, 202 aa), B0W44_RS08870 (WP_077719752.1, 254 aa), B0W44_RS13770 (WP_077720528.1, 251 aa), B0W44_RS13975 (WP_077720561.1, 208 aa), B0W44_RS14070 (WP_077721416.1, 293 aa), B0W44_RS14100 (WP_077720580.1, 246 aa)
- BioA, Adenosylmethionine-8-amino-7-oxononanoate aminotransferase (COG0161; EC 2.6.1.62): B0W44_RS07245 (WP_077721289.1, 449 aa), B0W44_RS07275 (WP_077719479.1, 457 aa)
  (8S)-8-amino-7-oxononanoate + S-adenosyl-L-methionine = S-adenosyl-4-methylsulfanyl-2-oxobutanoate + (7R,8S)-7,8-diammoniononanoate
- BirA2, Biotin-protein ligase (COG0340; EC 6.3.4.15): B0W44_RS14190 (WP_077720596.1, 326 aa)
  biotin + L-lysyl-[protein] + ATP = N(6)-biotinyl-L-lysyl-[protein] + AMP + diphosphate + H(+)
Not found in this genome: CypX (COG2124), BioW (COG1424), BioF (COG0156), BioD (COG0132), BioB (COG0502)
